Organism: Morus notabilis
Source: PlantRegMap (part 2 of 3)
Method: promoter scan with the factor's binding motif, no further support

Genes with the motif in their promoter, continued:
L484_009624, L484_009627, L484_009632, L484_009639, L484_009641, L484_009647, L484_009651, L484_009652, L484_009653, L484_009659, L484_009669, L484_009677, L484_009678, L484_009680, L484_009685, L484_009687, L484_009691, L484_009699, L484_009703, L484_009705, L484_009714, L484_009715, L484_009717, L484_009719, L484_009726,
L484_009728, L484_009731, L484_009732, L484_009736, L484_009739, L484_009745, L484_009755, L484_009757, L484_009762, L484_009766, L484_009770, L484_009771, L484_009778, L484_009788, L484_009795, L484_009796, L484_009797, L484_009802, L484_009809, L484_009811, L484_009815, L484_009818, L484_009819, L484_009820, L484_009824,
L484_009825, L484_009826, L484_009827, L484_009832, L484_009834, L484_009838, L484_009854, L484_009861, L484_009863, L484_009867, L484_009877, L484_009880, L484_009881, L484_009885, L484_009886, L484_009889, L484_009891, L484_009896, L484_009898, L484_009899, L484_009900, L484_009912, L484_009918, L484_009933, L484_009953,
L484_009955, L484_009965, L484_009967, L484_009969, L484_009971, L484_009973, L484_009974, L484_009993, L484_009995, L484_009998, L484_010002, L484_010004, L484_010017, L484_010019, L484_010021, L484_010023, L484_010024, L484_010028, L484_010037, L484_010039, L484_010040, L484_010045, L484_010055, L484_010061, L484_010065,
L484_010084, L484_010087, L484_010089, L484_010095, L484_010097, L484_010111, L484_010113, L484_010119, L484_010120, L484_010123, L484_010125, L484_010135, L484_010137, L484_010142, L484_010143, L484_010150, L484_010153, L484_010155, L484_010161, L484_010165, L484_010176, L484_010185, L484_010186, L484_010193, L484_010198,
L484_010209, L484_010210, L484_010211, L484_010212, L484_010214, L484_010215, L484_010219, L484_010220, L484_010225, L484_010228, L484_010229, L484_010230, L484_010231, L484_010236, L484_010238, L484_010239, L484_010240, L484_010253, L484_010254, L484_010262, L484_010266, L484_010268, L484_010269, L484_010273, L484_010292,
L484_010296, L484_010300, L484_010301, L484_010305, L484_010314, L484_010320, L484_010321, L484_010324, L484_010326, L484_010331, L484_010334, L484_010338, L484_010342, L484_010344, L484_010345, L484_010349, L484_010351, L484_010353, L484_010357, L484_010358, L484_010362, L484_010367, L484_010372, L484_010379, L484_010387,
L484_010390, L484_010391, L484_010399, L484_010406, L484_010420, L484_010422, L484_010423, L484_010435, L484_010438, L484_010440, L484_010441, L484_010444, L484_010445, L484_010449, L484_010452, L484_010455, L484_010459, L484_010460, L484_010461, L484_010462, L484_010465, L484_010468, L484_010473, L484_010474, L484_010475,
L484_010482, L484_010487, L484_010489, L484_010492, L484_010493, L484_010494, L484_010502, L484_010506, L484_010508, L484_010513, L484_010514, L484_010516, L484_010517, L484_010518, L484_010519, L484_010523, L484_010525, L484_010540, L484_010541, L484_010542, L484_010545, L484_010547, L484_010552, L484_010562, L484_010563,
L484_010567, L484_010573, L484_010576, L484_010579, L484_010586, L484_010588, L484_010591, L484_010598, L484_010616, L484_010621, L484_010624, L484_010630, L484_010633, L484_010652, L484_010659, L484_010666, L484_010672, L484_010673, L484_010675, L484_010676, L484_010680, L484_010681, L484_010683, L484_010690, L484_010691,
L484_010699, L484_010700, L484_010702, L484_010706, L484_010707, L484_010711, L484_010714, L484_010716, L484_010722, L484_010723, L484_010725, L484_010727, L484_010729, L484_010732, L484_010736, L484_010738, L484_010739, L484_010746, L484_010752, L484_010756, L484_010757, L484_010759, L484_010765, L484_010766, L484_010770,
L484_010775, L484_010776, L484_010778, L484_010780, L484_010795, L484_010802, L484_010808, L484_010809, L484_010810, L484_010811, L484_010816, L484_010818, L484_010823, L484_010826, L484_010830, L484_010831, L484_010832, L484_010836, L484_010837, L484_010840, L484_010843, L484_010844, L484_010847, L484_010848, L484_010849,
L484_010852, L484_010857, L484_010862, L484_010863, L484_010873, L484_010875, L484_010882, L484_010883, L484_010887, L484_010891, L484_010901, L484_010904, L484_010917, L484_010918, L484_010923, L484_010928, L484_010930, L484_010932, L484_010934, L484_010935, L484_010938, L484_010942, L484_010944, L484_010947, L484_010949,
L484_010951, L484_010952, L484_010957, L484_010960, L484_010964, L484_010969, L484_010971, L484_010979, L484_010980, L484_010981, L484_010986, L484_011000, L484_011005, L484_011016, L484_011017, L484_011024, L484_011028, L484_011029, L484_011030, L484_011031, L484_011032, L484_011034, L484_011035, L484_011036, L484_011039,
L484_011040, L484_011041, L484_011044, L484_011051, L484_011060, L484_011069, L484_011079, L484_011081, L484_011088, L484_011089, L484_011091, L484_011092, L484_011093, L484_011096, L484_011099, L484_011103, L484_011105, L484_011107, L484_011111, L484_011115, L484_011119, L484_011127, L484_011128, L484_011132, L484_011141,
L484_011142, L484_011145, L484_011148, L484_011149, L484_011157, L484_011162, L484_011164, L484_011171, L484_011180, L484_011183, L484_011184, L484_011185, L484_011190, L484_011195, L484_011206, L484_011215, L484_011219, L484_011227, L484_011230, L484_011233, L484_011237, L484_011243, L484_011252, L484_011266, L484_011267,
L484_011269, L484_011270, L484_011274, L484_011276, L484_011284, L484_011285, L484_011286, L484_011289, L484_011298, L484_011307, L484_011308, L484_011309, L484_011313, L484_011315, L484_011317, L484_011323, L484_011324, L484_011325, L484_011333, L484_011335, L484_011338, L484_011344, L484_011347, L484_011350, L484_011359,
L484_011364, L484_011372, L484_011374, L484_011378, L484_011384, L484_011393, L484_011396, L484_011403, L484_011405, L484_011410, L484_011419, L484_011423, L484_011425, L484_011427, L484_011428, L484_011435, L484_011436, L484_011437, L484_011443, L484_011444, L484_011445, L484_011453, L484_011459, L484_011463, L484_011464,
L484_011467, L484_011468, L484_011470, L484_011474, L484_011478, L484_011480, L484_011487, L484_011494, L484_011495, L484_011496, L484_011503, L484_011510, L484_011512, L484_011521, L484_011526, L484_011541, L484_011550, L484_011553, L484_011567, L484_011572, L484_011574, L484_011575, L484_011576, L484_011587, L484_011588,
L484_011592, L484_011595, L484_011600, L484_011604, L484_011607, L484_011612, L484_011623, L484_011625, L484_011627, L484_011628, L484_011630, L484_011635, L484_011638, L484_011639, L484_011642, L484_011649, L484_011651, L484_011661, L484_011671, L484_011691, L484_011695, L484_011699, L484_011701, L484_011709, L484_011710,
L484_011715, L484_011717, L484_011729, L484_011730, L484_011738, L484_011741, L484_011751, L484_011752, L484_011753, L484_011758, L484_011768, L484_011786, L484_011788, L484_011790, L484_011796, L484_011801, L484_011802, L484_011805, L484_011807, L484_011810, L484_011811, L484_011815, L484_011818, L484_011821, L484_011825,
L484_011828, L484_011829, L484_011831, L484_011834, L484_011836, L484_011840, L484_011846, L484_011848, L484_011863, L484_011870, L484_011876, L484_011878, L484_011887, L484_011888, L484_011889, L484_011895, L484_011911, L484_011919, L484_011922, L484_011927, L484_011933, L484_011938, L484_011939, L484_011941, L484_011945,
L484_011949, L484_011952, L484_011954, L484_011956, L484_011972, L484_011975, L484_011981, L484_011988, L484_011992, L484_011993, L484_011999, L484_012001, L484_012007, L484_012008, L484_012009, L484_012016, L484_012018, L484_012020, L484_012021, L484_012027, L484_012029, L484_012030, L484_012031, L484_012034, L484_012038,
L484_012040, L484_012047, L484_012050, L484_012053, L484_012061, L484_012063, L484_012077, L484_012080, L484_012081, L484_012082, L484_012086, L484_012087, L484_012088, L484_012089, L484_012098, L484_012103, L484_012114, L484_012121, L484_012125, L484_012131, L484_012134, L484_012139, L484_012140, L484_012147, L484_012148,
L484_012149, L484_012163, L484_012164, L484_012165, L484_012167, L484_012176, L484_012178, L484_012181, L484_012194, L484_012195, L484_012198, L484_012201, L484_012202, L484_012204, L484_012211, L484_012212, L484_012215, L484_012218, L484_012223, L484_012234, L484_012238, L484_012258, L484_012259, L484_012270, L484_012274,
L484_012278, L484_012279, L484_012283, L484_012284, L484_012285, L484_012290, L484_012292, L484_012294, L484_012295, L484_012300, L484_012307, L484_012312, L484_012313, L484_012314, L484_012316, L484_012317, L484_012318, L484_012320, L484_012329, L484_012341, L484_012342, L484_012344, L484_012349, L484_012350, L484_012351,
L484_012356, L484_012375, L484_012387, L484_012389, L484_012393, L484_012395, L484_012400, L484_012403, L484_012408, L484_012411, L484_012438, L484_012442, L484_012443, L484_012449, L484_012455, L484_012456, L484_012458, L484_012459, L484_012460, L484_012467, L484_012470, L484_012483, L484_012487, L484_012494, L484_012501,
L484_012504, L484_012511, L484_012515, L484_012517, L484_012525, L484_012529, L484_012530, L484_012552, L484_012556, L484_012559, L484_012566, L484_012575, L484_012580, L484_012588, L484_012590, L484_012591, L484_012594, L484_012597, L484_012606, L484_012612, L484_012620, L484_012621, L484_012623, L484_012638, L484_012640,
L484_012641, L484_012649, L484_012650, L484_012652, L484_012659, L484_012663, L484_012665, L484_012684, L484_012689, L484_012692, L484_012709, L484_012713, L484_012734, L484_012739, L484_012743, L484_012754, L484_012756, L484_012759, L484_012762, L484_012767, L484_012780, L484_012781, L484_012782, L484_012821, L484_012828,
L484_012830, L484_012831, L484_012834, L484_012839, L484_012842, L484_012843, L484_012857, L484_012869, L484_012872, L484_012882, L484_012884, L484_012898, L484_012899, L484_012909, L484_012914, L484_012919, L484_012923, L484_012925, L484_012926, L484_012930, L484_012939, L484_012941, L484_012960, L484_012962, L484_012964,
L484_012971, L484_012972, L484_012976, L484_012982, L484_012986, L484_012987, L484_012990, L484_012993, L484_012995, L484_013000, L484_013004, L484_013005, L484_013010, L484_013012, L484_013013, L484_013015, L484_013022, L484_013023, L484_013026, L484_013031, L484_013032, L484_013033, L484_013034, L484_013037, L484_013039,
L484_013059, L484_013067, L484_013070, L484_013071, L484_013076, L484_013077, L484_013081, L484_013096, L484_013099, L484_013110, L484_013111, L484_013113, L484_013118, L484_013122, L484_013130, L484_013133, L484_013134, L484_013135, L484_013138, L484_013147, L484_013150, L484_013151, L484_013152, L484_013154, L484_013162,
L484_013163, L484_013166, L484_013167, L484_013169, L484_013170, L484_013172, L484_013174, L484_013177, L484_013183, L484_013185, L484_013192, L484_013193, L484_013194, L484_013197, L484_013202, L484_013204, L484_013212, L484_013214, L484_013226, L484_013229, L484_013232, L484_013233, L484_013237, L484_013239, L484_013241,
L484_013247, L484_013253, L484_013254, L484_013256, L484_013260, L484_013266, L484_013267, L484_013268, L484_013273, L484_013279, L484_013283, L484_013284, L484_013290, L484_013291, L484_013297, L484_013298, L484_013300, L484_013302, L484_013305, L484_013309, L484_013313, L484_013318, L484_013320, L484_013322, L484_013323,
L484_013330, L484_013337, L484_013341, L484_013344, L484_013352, L484_013354, L484_013355, L484_013359, L484_013365, L484_013374, L484_013388, L484_013391, L484_013392, L484_013397, L484_013401, L484_013411, L484_013412, L484_013413, L484_013422, L484_013426, L484_013432, L484_013435, L484_013446, L484_013448, L484_013450,
L484_013451, L484_013452, L484_013462, L484_013470, L484_013472, L484_013473, L484_013474, L484_013475, L484_013477, L484_013482, L484_013484, L484_013487, L484_013492, L484_013495, L484_013499, L484_013509, L484_013511, L484_013529, L484_013530, L484_013533, L484_013535, L484_013542, L484_013548, L484_013554, L484_013555,
L484_013559, L484_013565, L484_013569, L484_013572, L484_013573, L484_013577, L484_013580, L484_013584, L484_013585, L484_013593, L484_013599, L484_013605, L484_013607, L484_013619, L484_013620, L484_013621, L484_013635, L484_013645, L484_013647, L484_013650, L484_013652, L484_013653, L484_013656, L484_013657, L484_013672,
L484_013674, L484_013675, L484_013678, L484_013680, L484_013691, L484_013693, L484_013697, L484_013698, L484_013699, L484_013701, L484_013706, L484_013717, L484_013719, L484_013721, L484_013723, L484_013724, L484_013725, L484_013727, L484_013728, L484_013730, L484_013731, L484_013733, L484_013735, L484_013736, L484_013738,
L484_013739, L484_013747, L484_013748, L484_013750, L484_013757, L484_013761, L484_013767, L484_013778, L484_013779, L484_013792, L484_013795, L484_013803, L484_013805, L484_013807, L484_013809, L484_013820, L484_013821, L484_013829, L484_013830, L484_013833, L484_013840, L484_013844, L484_013846, L484_013848, L484_013851,
L484_013861, L484_013871, L484_013876, L484_013877, L484_013878, L484_013881, L484_013883, L484_013894, L484_013901, L484_013904, L484_013905, L484_013908, L484_013910, L484_013914, L484_013922, L484_013926, L484_013942, L484_013951, L484_013953, L484_013956, L484_013957, L484_013963, L484_013974, L484_014003, L484_014005,
L484_014007, L484_014008, L484_014020, L484_014024, L484_014028, L484_014034, L484_014037, L484_014049, L484_014053, L484_014057, L484_014062, L484_014073, L484_014079, L484_014080, L484_014085, L484_014087, L484_014088, L484_014090, L484_014091, L484_014100, L484_014103, L484_014108, L484_014109, L484_014119, L484_014122,
L484_014134, L484_014136, L484_014137, L484_014138, L484_014140, L484_014142, L484_014144, L484_014145, L484_014150, L484_014153, L484_014154, L484_014155, L484_014157, L484_014158, L484_014159, L484_014160, L484_014164, L484_014167, L484_014169, L484_014173, L484_014174, L484_014181, L484_014182, L484_014184, L484_014185,
L484_014206, L484_014207, L484_014214, L484_014218, L484_014219, L484_014222, L484_014223, L484_014227, L484_014228, L484_014229, L484_014240, L484_014243, L484_014245, L484_014248, L484_014256, L484_014261, L484_014272, L484_014285, L484_014289, L484_014296, L484_014298, L484_014303, L484_014308, L484_014309, L484_014312,
L484_014313, L484_014315, L484_014322, L484_014334, L484_014336, L484_014338, L484_014348, L484_014355, L484_014357, L484_014369, L484_014372, L484_014373, L484_014375, L484_014376, L484_014378, L484_014379, L484_014381, L484_014382, L484_014383, L484_014386, L484_014387, L484_014389, L484_014390, L484_014394, L484_014402,
L484_014409, L484_014411, L484_014412, L484_014414, L484_014415, L484_014420, L484_014425, L484_014426, L484_014427, L484_014428, L484_014429, L484_014431, L484_014432, L484_014436, L484_014437, L484_014439, L484_014440, L484_014441, L484_014442, L484_014444, L484_014454, L484_014464, L484_014469, L484_014470, L484_014472,
L484_014474, L484_014480, L484_014487, L484_014491, L484_014495, L484_014497, L484_014498, L484_014504, L484_014505, L484_014511, L484_014516, L484_014517, L484_014518, L484_014526, L484_014531, L484_014532, L484_014533, L484_014535, L484_014540, L484_014546, L484_014549, L484_014552, L484_014554, L484_014558, L484_014567,
L484_014574, L484_014579, L484_014580, L484_014581, L484_014584, L484_014589, L484_014590, L484_014592, L484_014597, L484_014599, L484_014603, L484_014607, L484_014608, L484_014613, L484_014615, L484_014620, L484_014628, L484_014642, L484_014644, L484_014647, L484_014649, L484_014650, L484_014656, L484_014657, L484_014661,
L484_014666, L484_014669, L484_014670, L484_014671, L484_014678, L484_014686, L484_014689, L484_014690, L484_014691, L484_014703, L484_014704, L484_014705, L484_014707, L484_014716, L484_014721, L484_014729, L484_014739, L484_014749, L484_014754, L484_014757, L484_014758, L484_014761, L484_014762, L484_014763, L484_014770,
L484_014774, L484_014795, L484_014799, L484_014802, L484_014806, L484_014810, L484_014813, L484_014815, L484_014817, L484_014819, L484_014829, L484_014833, L484_014834, L484_014846, L484_014853, L484_014854, L484_014855, L484_014856, L484_014860, L484_014861, L484_014862, L484_014863, L484_014867, L484_014871, L484_014879,
L484_014886, L484_014889, L484_014895, L484_014899, L484_014910, L484_014914, L484_014928, L484_014945, L484_014946, L484_014952, L484_014955, L484_014959, L484_014962, L484_014970, L484_014973, L484_014978, L484_014980, L484_014985, L484_014986, L484_014987, L484_014990, L484_014991, L484_014994, L484_014995, L484_014996,
L484_014998, L484_015001, L484_015010, L484_015011, L484_015016, L484_015017, L484_015019, L484_015021, L484_015025, L484_015034, L484_015037, L484_015046, L484_015050, L484_015055, L484_015064, L484_015066, L484_015074, L484_015075, L484_015076, L484_015077, L484_015078, L484_015086, L484_015091, L484_015095, L484_015103,
L484_015106, L484_015114, L484_015115, L484_015116, L484_015120, L484_015123, L484_015125, L484_015129, L484_015131, L484_015132, L484_015145, L484_015146, L484_015152, L484_015163, L484_015164, L484_015168, L484_015169, L484_015171, L484_015180, L484_015184, L484_015191, L484_015203, L484_015210, L484_015216, L484_015221,
L484_015225, L484_015227, L484_015230, L484_015234, L484_015242, L484_015244, L484_015245, L484_015250, L484_015252, L484_015260, L484_015263, L484_015264, L484_015268, L484_015271, L484_015280, L484_015282, L484_015283, L484_015293, L484_015297, L484_015299, L484_015301, L484_015305, L484_015306, L484_015316, L484_015317,
L484_015321, L484_015325, L484_015326, L484_015327, L484_015329, L484_015331, L484_015341, L484_015342, L484_015349, L484_015359, L484_015363, L484_015366, L484_015372, L484_015376, L484_015377, L484_015380, L484_015381, L484_015384, L484_015386, L484_015393, L484_015394, L484_015398, L484_015411, L484_015415, L484_015418,
L484_015423, L484_015431, L484_015435, L484_015441, L484_015446, L484_015449, L484_015457, L484_015459, L484_015465, L484_015470, L484_015474, L484_015477, L484_015484, L484_015489, L484_015511, L484_015520, L484_015528, L484_015530, L484_015534, L484_015558, L484_015560, L484_015567, L484_015568, L484_015571, L484_015574,
L484_015583, L484_015584, L484_015586, L484_015588, L484_015595, L484_015600, L484_015607, L484_015609, L484_015616, L484_015620, L484_015621, L484_015624, L484_015625, L484_015631, L484_015632, L484_015636, L484_015637, L484_015641, L484_015644, L484_015645, L484_015648, L484_015650, L484_015653, L484_015654, L484_015656,
L484_015668, L484_015671, L484_015673, L484_015674, L484_015681, L484_015683, L484_015687, L484_015688, L484_015692, L484_015697, L484_015704, L484_015711, L484_015717, L484_015718, L484_015721, L484_015724, L484_015725, L484_015737, L484_015738, L484_015739, L484_015741, L484_015742, L484_015758, L484_015761, L484_015764,
L484_015768, L484_015770, L484_015775, L484_015778, L484_015780, L484_015783, L484_015786, L484_015787, L484_015808, L484_015820, L484_015823, L484_015826, L484_015828, L484_015835, L484_015838, L484_015841, L484_015842, L484_015843, L484_015844, L484_015845, L484_015850, L484_015851, L484_015871, L484_015879, L484_015881,
L484_015883, L484_015890, L484_015892, L484_015894, L484_015897, L484_015898, L484_015899, L484_015903, L484_015905, L484_015911, L484_015912, L484_015914, L484_015915, L484_015916, L484_015917, L484_015921, L484_015929, L484_015934, L484_015941, L484_015942, L484_015943, L484_015964, L484_015975, L484_015979, L484_015980,
L484_015988, L484_015991, L484_015992, L484_015995, L484_016017, L484_016019, L484_016027, L484_016028, L484_016035, L484_016042, L484_016044, L484_016046, L484_016050, L484_016052, L484_016065, L484_016075, L484_016081, L484_016086, L484_016088, L484_016092, L484_016094, L484_016096, L484_016099, L484_016102, L484_016104,
L484_016113, L484_016119, L484_016126, L484_016136, L484_016137, L484_016141, L484_016146, L484_016148, L484_016149, L484_016151, L484_016161, L484_016163, L484_016166, L484_016171, L484_016173, L484_016180, L484_016182, L484_016186, L484_016187, L484_016195, L484_016198, L484_016200, L484_016208, L484_016212, L484_016213,
L484_016218, L484_016224, L484_016225, L484_016230, L484_016231, L484_016234, L484_016235, L484_016237, L484_016239, L484_016241, L484_016253, L484_016257, L484_016259, L484_016267, L484_016269, L484_016275, L484_016277, L484_016285, L484_016286, L484_016293, L484_016296, L484_016320, L484_016324, L484_016332, L484_016341,
L484_016342, L484_016343, L484_016344, L484_016346, L484_016356, L484_016360, L484_016361, L484_016373, L484_016385, L484_016395, L484_016396, L484_016399, L484_016401, L484_016402, L484_016405, L484_016407, L484_016408, L484_016421, L484_016423, L484_016427, L484_016430, L484_016433, L484_016440, L484_016442, L484_016445,
L484_016462, L484_016468, L484_016470, L484_016475, L484_016484, L484_016489, L484_016491, L484_016493, L484_016497, L484_016502, L484_016504, L484_016511, L484_016520, L484_016522, L484_016524, L484_016526, L484_016527, L484_016529, L484_016531, L484_016538, L484_016540, L484_016542, L484_016551, L484_016552, L484_016561,
L484_016572, L484_016574, L484_016581, L484_016586, L484_016593, L484_016595, L484_016602, L484_016607, L484_016608, L484_016609, L484_016620, L484_016623, L484_016632, L484_016633, L484_016635, L484_016638, L484_016640, L484_016644, L484_016645, L484_016646, L484_016652, L484_016657, L484_016668, L484_016677, L484_016683,
L484_016688, L484_016691, L484_016698, L484_016699, L484_016716, L484_016720, L484_016726, L484_016727, L484_016728, L484_016731, L484_016732, L484_016736, L484_016739, L484_016740, L484_016742, L484_016753, L484_016758, L484_016761, L484_016764, L484_016766, L484_016769, L484_016771, L484_016775, L484_016776, L484_016779,
L484_016781, L484_016782, L484_016785, L484_016786, L484_016796, L484_016797, L484_016799, L484_016801, L484_016811, L484_016812, L484_016813, L484_016815, L484_016816, L484_016825, L484_016829, L484_016833, L484_016834, L484_016836, L484_016851, L484_016853, L484_016874, L484_016875, L484_016876, L484_016882, L484_016886,
L484_016887, L484_016892, L484_016899, L484_016902, L484_016911, L484_016912, L484_016916, L484_016927, L484_016932, L484_016939, L484_016942, L484_016945, L484_016949, L484_016950, L484_016951, L484_016952, L484_016956, L484_016963, L484_016967, L484_016968, L484_016970, L484_016973, L484_017000, L484_017005, L484_017010,
L484_017012, L484_017016, L484_017019, L484_017022, L484_017023, L484_017024, L484_017030, L484_017037, L484_017039, L484_017045, L484_017051, L484_017054, L484_017057, L484_017058, L484_017059, L484_017062, L484_017077, L484_017087, L484_017090, L484_017092, L484_017100, L484_017101, L484_017103, L484_017114, L484_017119,
L484_017125, L484_017137, L484_017144, L484_017147, L484_017152, L484_017163, L484_017180, L484_017182, L484_017190, L484_017198, L484_017201, L484_017202, L484_017204, L484_017207, L484_017212, L484_017215, L484_017221, L484_017236, L484_017237, L484_017240, L484_017248, L484_017253, L484_017256, L484_017257, L484_017258,
L484_017259, L484_017260, L484_017261, L484_017268, L484_017276, L484_017280, L484_017287, L484_017290, L484_017297, L484_017307, L484_017308, L484_017320, L484_017326, L484_017327, L484_017330, L484_017340, L484_017348, L484_017352, L484_017355, L484_017357, L484_017361, L484_017368, L484_017372, L484_017375, L484_017376,
L484_017379, L484_017380, L484_017382, L484_017389, L484_017398, L484_017400, L484_017403, L484_017408, L484_017411, L484_017415, L484_017422, L484_017424, L484_017431, L484_017441, L484_017443, L484_017445, L484_017448, L484_017455, L484_017460, L484_017462, L484_017463, L484_017473, L484_017474, L484_017481, L484_017482,
L484_017486, L484_017488, L484_017492, L484_017494, L484_017496, L484_017501, L484_017509, L484_017510, L484_017517, L484_017518, L484_017524, L484_017533, L484_017551, L484_017555, L484_017557, L484_017565, L484_017566, L484_017567, L484_017569, L484_017582, L484_017584, L484_017591, L484_017595, L484_017607, L484_017608,
L484_017610, L484_017613, L484_017614, L484_017617, L484_017619, L484_017620, L484_017625, L484_017630, L484_017636, L484_017638, L484_017640, L484_017654, L484_017659, L484_017662, L484_017668, L484_017669, L484_017671, L484_017677, L484_017678, L484_017685, L484_017689, L484_017691, L484_017694, L484_017701, L484_017705,
L484_017706, L484_017707, L484_017708, L484_017713, L484_017718, L484_017736, L484_017740, L484_017741, L484_017756, L484_017758, L484_017759, L484_017760, L484_017764, L484_017776, L484_017778, L484_017788, L484_017790, L484_017794, L484_017795, L484_017796, L484_017798, L484_017799, L484_017801, L484_017802, L484_017803,
L484_017806, L484_017826, L484_017828, L484_017830, L484_017833, L484_017835, L484_017836, L484_017837, L484_017857, L484_017859, L484_017860, L484_017862, L484_017863, L484_017864, L484_017865, L484_017867, L484_017875, L484_017880, L484_017885, L484_017887, L484_017891, L484_017896, L484_017910, L484_017914, L484_017915,
L484_017919, L484_017928, L484_017931, L484_017940, L484_017944, L484_017953, L484_017956, L484_017960, L484_017974, L484_017975, L484_017980, L484_017982, L484_017986, L484_017987, L484_017988, L484_017990, L484_018000, L484_018010, L484_018012, L484_018017, L484_018022, L484_018026, L484_018032, L484_018040, L484_018060,
L484_018067, L484_018072, L484_018075, L484_018076, L484_018082, L484_018090, L484_018092, L484_018097, L484_018099, L484_018103, L484_018106, L484_018111, L484_018116, L484_018125, L484_018126, L484_018129, L484_018130, L484_018131, L484_018139, L484_018143, L484_018149, L484_018152, L484_018154, L484_018155, L484_018157,
L484_018158, L484_018162, L484_018164, L484_018167, L484_018170, L484_018171, L484_018172, L484_018180, L484_018181, L484_018187, L484_018193, L484_018210, L484_018211, L484_018219, L484_018222, L484_018227, L484_018231, L484_018236, L484_018239, L484_018251, L484_018252, L484_018253, L484_018262, L484_018263, L484_018267,
L484_018270, L484_018284, L484_018301, L484_018312, L484_018318, L484_018320, L484_018322, L484_018323, L484_018325, L484_018328, L484_018338, L484_018343, L484_018348, L484_018355, L484_018363, L484_018364, L484_018369, L484_018371, L484_018379, L484_018381, L484_018385, L484_018387, L484_018393, L484_018405, L484_018411,
L484_018416, L484_018418, L484_018426, L484_018438, L484_018439, L484_018441, L484_018442, L484_018443, L484_018446, L484_018448, L484_018454, L484_018455, L484_018464, L484_018471, L484_018478, L484_018482, L484_018485, L484_018487, L484_018492, L484_018493, L484_018494, L484_018497, L484_018498, L484_018507, L484_018508,
L484_018511, L484_018532, L484_018536, L484_018542, L484_018544, L484_018546, L484_018548, L484_018549, L484_018551, L484_018553, L484_018554, L484_018559, L484_018560, L484_018561, L484_018568, L484_018575, L484_018576, L484_018582, L484_018588, L484_018597, L484_018598, L484_018604, L484_018605, L484_018607, L484_018608,
L484_018613, L484_018627, L484_018633, L484_018634, L484_018640, L484_018647, L484_018659, L484_018660, L484_018663, L484_018675, L484_018678, L484_018681, L484_018686, L484_018690, L484_018692, L484_018697, L484_018698, L484_018709, L484_018714, L484_018719, L484_018729, L484_018730, L484_018736, L484_018740, L484_018752,
L484_018756, L484_018760, L484_018766, L484_018767, L484_018768, L484_018770, L484_018772, L484_018782, L484_018784, L484_018796, L484_018798, L484_018803, L484_018807, L484_018808, L484_018810, L484_018813, L484_018814, L484_018836, L484_018839, L484_018845, L484_018851, L484_018858, L484_018865, L484_018871, L484_018872,
L484_018874, L484_018875, L484_018881, L484_018885, L484_018912, L484_018923, L484_018928, L484_018933, L484_018935, L484_018936, L484_018948, L484_018963, L484_018975, L484_018977, L484_018979, L484_018980, L484_018986, L484_018992, L484_018995, L484_018996, L484_018998, L484_019004, L484_019007, L484_019011, L484_019013,
L484_019018, L484_019027, L484_019030, L484_019037, L484_019038, L484_019048, L484_019050, L484_019054, L484_019061, L484_019063, L484_019065, L484_019068, L484_019072, L484_019073, L484_019075, L484_019080, L484_019083, L484_019089, L484_019091, L484_019102, L484_019107, L484_019108, L484_019118, L484_019122, L484_019129,
L484_019135, L484_019138, L484_019159, L484_019160, L484_019161, L484_019162, L484_019165, L484_019167, L484_019172, L484_019173, L484_019183, L484_019186, L484_019187, L484_019188, L484_019191, L484_019195, L484_019205, L484_019209, L484_019217, L484_019220, L484_019226, L484_019227, L484_019228, L484_019242, L484_019243

Regulon: L484_014436 targets
